5-methoxycarbonylmethyl-2-thiouridine-tRNA biosynthesis in Thamnocephalis sphaerospora

Class: tRNA modification. Proteins placed by automatic annotation (unreviewed entries).

Member: tRNA carboxymethyluridine synthase (EC 2.3.1.311). Genes: THASP1DRAFT_32711 (A0A4P9XJS9)
  uridine(34) in tRNA + acetyl-CoA + S-adenosyl-L-methionine + H2O = 5-(carboxymethyl)uridine(34) in tRNA + 5'-deoxyadenosine + L-methionine + CoA + 2 H(+) [RHEA:61020]
Other members. Genes: NCS2 (THASP1DRAFT_30279, A0A4P9XQW5), THASP1DRAFT_29495 (A0A4P9XRL4), THASP1DRAFT_27153 (A0A4P9XXK8), THASP1DRAFT_27296 (A0A4P9XYY6), NCS6 (THASP1DRAFT_31062, A0A4V1IWD0), THASP1DRAFT_27740 (A0A4V1IXB3), URM1 (THASP1DRAFT_27202, A0A4V1IXH0)
